Ligand: CCL16
Organism: Sus scrofa

Receptors in cell-cell communication lists:
1. ACKR1: listed by ConnectomeDB2025; inferred from the human pair; PMID 15358176
2. CCR1: listed by ConnectomeDB2025; inferred from the human pair; PMID 10910894, 11470772
3. CCR2: listed by ConnectomeDB2025; inferred from the human pair; PMID 11470772, 12554737
4. CCR5: listed by ConnectomeDB2025; inferred from the human pair; PMID 11470772
5. CCR8: listed by ConnectomeDB2025; inferred from the human pair; PMID 10910894
6. HRH4: listed by ConnectomeDB2025; inferred from the human pair; PMID 15265943